# Chloroalkane and chloroalkene degradation - Lancefieldella parvula
KEGG pathway apv00625
Organism: Lancefieldella parvula (Prokaryotes > Bacteria > Actinomycetota > Lancefieldella)
The steps and any description are KEGG's general ones. This genome's genes are matched to them by orthology.
Class: Metabolism > Xenobiotics biodegradation and metabolism

[Reactions]
trans-3-Chloro-2-propene-1-ol => trans-3-Chloroallyl aldehyde. trans-3-Chloro-2-propene-1-ol + NAD+ <=> trans-3-Chloroallyl aldehyde + NADH + H+ (R05233, EC 1.1.1.1). Catalysed by acetaldehyde dehydrogenase / alcohol dehydrogenase: Apar_0629.
cis-3-Chloro-2-propene-1-ol => cis-3-Chloroallyl aldehyde. cis-3-Chloro-2-propene-1-ol + NAD+ <=> cis-3-Chloroallyl aldehyde + NADH + H+ (R05234, EC 1.1.1.1). Catalysed by acetaldehyde dehydrogenase / alcohol dehydrogenase: Apar_0629.
